Organism: Chenopodium quinoa
Source: MapMan bin assignment (MapMan store resource 546)

Genes assigned to this bin (2):
- aur62019606-ra
- aur62037582-ra

MapMan bin: Coenzyme metabolism > tetrahydrofolate metabolism > gamma-glutamyl hydrolase (GGH)
Identifier: 7.5.8
Parent bin: Coenzyme metabolism > tetrahydrofolate metabolism
